S-adenosyl-L-methionine biosynthesis in Pelagibaculum spongiae

Class: Amino-acid biosynthesis. Proteins placed by automatic annotation (unreviewed entries).

Sub-pathway: S-adenosyl-L-methionine from L-methionine
Step 1 of 1: methionine adenosyltransferase (EC 2.5.1.6). Genes: metK (DC094_03825, A0A2V1H6U0)
  L-methionine + ATP + H2O = S-adenosyl-L-methionine + phosphate + diphosphate [RHEA:21080]
